Clusters of the STRING functional association network
Organism: Capsicum annuum

Mostly uncharacterized, incl. High-affinity nitrate transporter, and In StAR and phosphatidylcholine transfer protein: T459_21197, T459_03075, T459_08819, T459_13053, T459_10933, T459_06136, T459_12619, T459_15483, T459_17883, T459_20444, T459_35592, T459_32830, T459_29862, T459_26812, T459_25835, T459_23370, T459_19360, T459_16171, T459_16176, T459_11755, T459_09932, T459_10099, Upa10, T459_07100, T459_03586
Mostly uncharacterized, incl. At4g08330-like, and Ran-interacting Mog1 protein: T459_21197, T459_03075, T459_08819, T459_10933, T459_06136, T459_12619, T459_20444, T459_35592, T459_32830, T459_29862, T459_26812, T459_25835, T459_23370
Mixed, incl. At4g08330-like, and Ran-interacting Mog1 protein: T459_21197, T459_10933, T459_06136, T459_12619, T459_20444, T459_29862, T459_25835, T459_23370
Mixed, incl. High-affinity nitrate transporter, and In StAR and phosphatidylcholine transfer protein: T459_13053, T459_15483, T459_17883, T459_19360, T459_16171, T459_16176, T459_11755, T459_09932, T459_10099, Upa10, T459_07100, T459_03586
Mixed, incl. Nitrate assimilation, and Cellular response to nitric oxide: T459_16176, T459_11755, T459_09932, Upa10, T459_07100
Mixed, incl. Terpene synthase, metal-binding domain, and Positive regulation of cell wall organization or biogenesis: T459_31971, T459_26550, T459_14571, T459_04422, T459_04970, T459_07824, T459_35283, T459_31967, T459_29841, T459_30066, T459_24621, T459_25510, T459_24078, T459_24404, T459_20332, T459_11252, T459_07557, PMEI1, T459_05729, T459_06269, T459_00189, T459_00622, T459_01219, T459_02857, T459_03064
Mostly uncharacterized, incl. Positive regulation of cell wall organization or biogenesis, and Pentatricopeptide repeat-containing protein At1g15510-like: T459_14571, T459_04422, T459_04970, T459_07824, T459_35283, T459_31967, T459_29841, T459_24621, T459_24078, T459_24404, PMEI1, T459_06269, T459_00189, T459_00622, T459_01219, T459_02857, T459_03064
Mostly uncharacterized, incl. Positive regulation of cell wall organization or biogenesis, and Pentatricopeptide repeat-containing protein At1g15510-like: T459_14571, T459_35283, T459_29841, T459_24621, T459_24078, T459_24404, T459_06269, T459_00189, T459_00622, T459_01219, T459_02857, T459_03064
Mixed, incl. Late embryogenesis abundant protein, and Auxin responsive protein: T459_14571, T459_24621, T459_24404, T459_00189, T459_00622, T459_03064
Phloem protein 2-like, and Ethylene-responsive transcription factor: T459_04422, T459_04970, T459_07824, T459_31967, PMEI1
MAP kinase activity, and Terpene synthase, metal-binding domain: T459_26550, T459_30066, T459_25510, T459_20332, T459_05729
Mixed, incl. 5-3 DNA helicase activity, and RNA-DNA hybrid ribonuclease activity: T459_30178, T459_28371, T459_23198, T459_14289, T459_04423
Mostly uncharacterized, incl. Zinc finger protein 3-like, and Myosin-binding protein: T459_21201, T459_22171, T459_31109, T459_19444, T459_30345, T459_14575, T459_02057, T459_10206, T459_12760, T459_13784, T459_14194, T459_18418, T459_18842, T459_29170, T459_29279, T459_29655, T459_29682, T459_26724, T459_26821, T459_27201, T459_28058, T459_23789, T459_21859, T459_18773, T459_20019, T459_20533, T459_20553, T459_17746, T459_12421, T459_12940, T459_13471, T459_10504, T459_10833, T459_10796, T459_05865, T459_02690, T459_03163, T459_03500
Mostly uncharacterized, incl. Myosin-binding protein, and Protein of unknown function (DUF4005): T459_21201, T459_22171, T459_31109, T459_19444, T459_30345, T459_02057, T459_10206, T459_12760, T459_18418, T459_18842, T459_29170, T459_29655, T459_29682, T459_26724, T459_28058, T459_23789, T459_21859, T459_18773, T459_20019, T459_20553, T459_17746, T459_12421, T459_12940, T459_13471, T459_10504, T459_10833, T459_05865, T459_02690, T459_03163, T459_03500
Mostly uncharacterized, incl. Myosin-binding protein, and Protein BPS1, chloroplastic: T459_22171, T459_31109, T459_19444, T459_30345, T459_02057, T459_10206, T459_18842, T459_29170, T459_29655, T459_29682, T459_28058, T459_23789, T459_18773, T459_20019, T459_20553, T459_17746, T459_12421, T459_12940, T459_13471, T459_10833, T459_05865, T459_03500
Mixed, incl. Myosin-binding protein, and Response to L-ascorbic acid: T459_22171, T459_31109, T459_10206, T459_18842, T459_29170, T459_29655, T459_29682, T459_28058, T459_20019, T459_20553, T459_17746, T459_10833, T459_05865, T459_03500
Mixed, incl. Response to L-ascorbic acid, and Myosin-binding protein: T459_29170, T459_29655, T459_28058, T459_20553, T459_17746, T459_03500
Mixed, incl. Myosin-binding protein, and Myb/SANT-like domain: T459_22171, T459_31109, T459_10206, T459_18842, T459_20019, T459_05865
Mixed, incl. Plant pleckstrin homology-like region, and Carbohydrate homeostasis: T459_19444, T459_30345, T459_02057, T459_23789, T459_18773, T459_12421, T459_12940, T459_13471
Mixed, incl. Transcription factor SAC51-like, and Zinc finger protein 3-like: T459_21201, T459_12760, T459_26724, T459_02690, T459_03163
Mixed, incl. Zinc finger protein 3-like, and Basic helix-loop-helix leucine zipper transcription factor: T459_14575, T459_13784, T459_29279, T459_26821, T459_20533, T459_10796
Mixed, incl. Histone H3-K18 acetylation, and Regulation of DNA demethylation: T459_25980, T459_28267, T459_13513, T459_13514, T459_01699, T459_18340, T459_33331, T459_32913, T459_19099, T459_15968, T459_13678
Histone H3-K18 acetylation, and Regulation of DNA demethylation: T459_28267, T459_13514, T459_18340, T459_33331, T459_32913
Calponin homology domain, and B3 domain-containing protein REM16-like: T459_25980, T459_01699, T459_19099, T459_15968, T459_13678
KH domain, and Positive regulation of tetrapyrrole metabolic process: T459_14141, T459_14140, T459_05071, T459_06032, T459_00056, T459_01640
Mixed, incl. Clathrin coat assembly, and Protein PELPK2: T459_05280, T459_14309, T459_30057, T459_31402, T459_22719, T459_17757, T459_18444, T459_13754, T459_11128, T459_12978, T459_09517, T459_04267
FCERI mediated MAPK activation, and Kelch-type beta propeller: T459_31402, T459_18444, T459_11128, T459_12978, T459_09517
Mixed, incl. Histidine phosphatase superfamily (branch 1), and Nicotinamide-nucleotide adenylyltransferase activity: T459_26781, T459_28645, T459_11748, T459_10281, T459_02647
Mixed, incl. E3 ubiquitin-protein ligase SINA-like, plant, and Xyloglucan fucosyltransferase: T459_06170, T459_27829, T459_11689, T459_13486, T459_10417, T459_06171
Mixed, incl. Gnk2-homologous domain, and Organic solute transporter Ostalpha: T459_21157, T459_21159, T459_03459, T459_27809, T459_33998, T459_05700, T459_33264, T459_27124, T459_28525, T459_21156, T459_21158, T459_20676, T459_14263, T459_13015, T459_09011, T459_09012, T459_01503
Mixed, incl. Organic solute transporter Ostalpha, and Gnk2-homologous domain: T459_21157, T459_21159, T459_03459, T459_33998, T459_05700, T459_33264, T459_28525, T459_21156, T459_21158, T459_20676, T459_14263, T459_13015
EF-hand domain pair, and Gnk2-homologous domain: T459_21157, T459_21159, T459_33998, T459_33264, T459_28525, T459_14263
Mixed, incl. Organic solute transporter Ostalpha, and Intracellular lipid transport: T459_03459, T459_05700, T459_21156, T459_21158, T459_20676, T459_13015
Mixed, incl. Histone H3-K36 demethylation, and Gnk2-homologous domain: T459_27809, T459_27124, T459_09011, T459_09012, T459_01503
Mostly uncharacterized, incl. PAR1 protein, and Root cap: T459_02548, T459_23374, T459_28787, T459_26808, T459_28631, T459_25912, T459_02488, T459_04313, T459_09342, T459_10887, T459_09633, T459_09210, T459_33412, T459_09415, T459_10052, T459_13050, T459_16319, T459_20177, T459_33747, T459_34883, Orf267, T459_32125, T459_31726, T459_29680, T459_29752, T459_31091, T459_27730, T459_27900, T459_28033, T459_24909, T459_25136, T459_25848, T459_23127, T459_23478, T459_23591, T459_23815, T459_21173, T459_21379, T459_21651, T459_21734, T459_20564, T459_20669, T459_20671, T459_16871, T459_17171, T459_17614, T459_11327, T459_09472, T459_09473, T459_04170, T459_05515, T459_05456, T459_05693, T459_00445
Mostly uncharacterized, incl. Protein import into chloroplast stroma, and Ferric-chelate reductase (NADH) activity: T459_23374, T459_28787, T459_28631, T459_02488, T459_04313, T459_10887, T459_09633, T459_33412, T459_09415, T459_20177, T459_33747, T459_34883, Orf267, T459_32125, T459_31726, T459_29680, T459_29752, T459_31091, T459_27730, T459_27900, T459_24909, T459_25848, T459_23478, T459_23815, T459_21173, T459_21651, T459_21734, T459_20564, T459_20669, T459_16871, T459_17614, T459_09472, T459_09473, T459_00445
Mostly uncharacterized, incl. Protein import into chloroplast stroma, and MalT-like TPR region: T459_23374, T459_28787, T459_28631, T459_02488, T459_04313, T459_10887, T459_09633, T459_09415, T459_20177, T459_34883, Orf267, T459_32125, T459_31726, T459_29680, T459_29752, T459_31091, T459_27730, T459_27900, T459_24909, T459_23478, T459_23815, T459_21173, T459_21651, T459_20669, T459_16871, T459_17614, T459_09473, T459_00445
Mostly uncharacterized, incl. Glycosyl-transferase family 4, and Protein SIEVE ELEMENT OCCLUSION: T459_28787, T459_02488, T459_10887, T459_20177, T459_34883, T459_32125, T459_29680, T459_31091, T459_27730, T459_23478, T459_21651, T459_20669, T459_16871, T459_17614, T459_09473
Mixed, incl. Protein SIEVE ELEMENT OCCLUSION, and Ferric-chelate reductase (NADH) activity: T459_20177, T459_34883, T459_29680, T459_27730, T459_23478, T459_21651, T459_20669, T459_16871, T459_17614, T459_09473
Mixed, incl. Protein SIEVE ELEMENT OCCLUSION, and Serpin superfamily, domain 1: T459_29680, T459_27730, T459_23478, T459_21651, T459_17614
